MapMan bin: Multi-process regulation > G-protein-dependent signalling > regulatory protein (RGS1) of G-protein signalling
Species: Glycine max
Database: MapMan bin assignment (MapMan store resource 533)
Identifier: 27.9.3
Parent bin: Multi-process regulation > G-protein-dependent signalling

Genes assigned to this bin (2):
- glyma.18g011400
- LOC100813598 (regulator of G-protein signaling 1)
